# Glyoxylate and dicarboxylate metabolism - Intestinibacter bartlettii
KEGG pathway ibr00630
Organism: Intestinibacter bartlettii (Prokaryotes > Bacteria > Clostridia > Intestinibacter)
Genes are placed on KEGG's reference pathway by orthology. The organism may not use every step.
Only part of this genome's gene assignments is listed here.
Class: Metabolism > Carbohydrate metabolism

## Reactions
2-Phosphoglycolate => Glycolate. 2-Phosphoglycolate + H2O <=> Glycolate + Orthophosphate (R01334, EC 3.1.3.18). Catalysed by phosphoglycolate phosphatase: NQ514_05040, NQ514_05140, NQ514_11455.
Glycine => L-Serine. 5,10-Methylenetetrahydrofolate + Glycine + H2O <=> Tetrahydrofolate + L-Serine (R00945, EC 2.1.2.1). Catalysed by glycine hydroxymethyltransferase: NQ514_11385.
Glycine => Ammonia. Glycine + Tetrahydrofolate + NAD+ <=> 5,10-Methylenetetrahydrofolate + Ammonia + CO2 + NADH + H+ (R01221, EC 1.4.1.27). Catalysed by dihydrolipoyl dehydrogenase: lpdA (NQ514_13110); glycine cleavage system H protein: gcvH (NQ514_13080).
Citrate <=> cis-Aconitate. Citrate <=> cis-Aconitate + H2O (R01325, EC 4.2.1.3). Catalysed by aconitate hydratase: NQ514_02940.
cis-Aconitate <=> Isocitrate. Isocitrate <=> cis-Aconitate + H2O (R01900, EC 4.2.1.3). Catalysed by aconitate hydratase: NQ514_02940.
L-Glutamate => L-Glutamine. ATP + L-Glutamate + Ammonia <=> ADP + Orthophosphate + L-Glutamine (R00253, EC 6.3.1.2). Catalysed by glutamine synthetase: NQ514_06885, NQ514_07190, NQ514_07195.
4-Hydroxy-2-oxoglutarate <=> Pyruvate + Glyoxylate (R00470, EC 4.1.3.42). Catalysed by 2-dehydro-3-deoxyphosphogluconate aldolase / (4S)-4-hydroxy-2-oxoglutarate aldolase: NQ514_03570.
